Organism: Aphanothece sacrum FPU1. Proteins placed by automatic annotation (unreviewed entries).

Other members. Genes: AsFPU1_0420 (A0A401ICK6), AsFPU1_0419 (A0A401ICL8), AsFPU1_0412 (A0A401ICX5)

Pathway: Fe-Mo cofactor biosynthesis (cofactor biosynthesis) in Aphanothece sacrum FPU1.
